L-kynurenine degradation in Albidovulum inexpectatum

Class: Amino-acid degradation. Proteins placed by automatic annotation (unreviewed entries).

Sub-pathway: L-alanine and anthranilate from L-kynurenine
Step 1 of 1: kynureninase (EC 3.7.1.3). Genes: kynU (LV82_01086, A0A2S5JK71)
  3-hydroxy-L-kynurenine + H2O = 3-hydroxyanthranilate + L-alanine + H(+) [RHEA:25143]
  L-kynurenine + H2O = anthranilate + L-alanine + H(+) [RHEA:16813]
